Phenylalanine, tyrosine and tryptophan biosynthesis - Neochlamydia sp. S13
KEGG pathway ney00400
Organism: Neochlamydia sp. S13 (Prokaryotes > Bacteria > Chlamydiota > Neochlamydia)
Projected from a reference pathway through KEGG orthologs, so not all of it need apply to this organism.
Class: Metabolism > Amino acid metabolism

Shikimate pathway, phosphoenolpyruvate + erythrose-4P => chorismate (module M00022, complete in this genome):
(1) Phosphoenolpyruvate + D-Erythrose 4-phosphate => 2-Dehydro-3-deoxy-D-arabino-heptonate 7-phosphate. Phosphoenolpyruvate + D-Erythrose 4-phosphate + H2O <=> 2-Dehydro-3-deoxy-D-arabino-heptonate 7-phosphate + Orthophosphate (R01826, EC 2.5.1.54). Catalysed by 3-deoxy-7-phosphoheptulonate synthase: NCS13_1_1250.
(2) 2-Dehydro-3-deoxy-D-arabino-heptonate 7-phosphate => 3-Dehydroquinate. 2-Dehydro-3-deoxy-D-arabino-heptonate 7-phosphate <=> 3-Dehydroquinate + Orthophosphate (R03083, EC 4.2.3.4). Catalysed by 3-dehydroquinate synthase: NCS13_1_1236.
(3) 3-Dehydroquinate <=> 3-Dehydroshikimate. 3-Dehydroquinate <=> 3-Dehydroshikimate + H2O (R03084, EC 4.2.1.10). Catalysed by 3-dehydroquinate dehydratase / shikimate dehydrogenase: NCS13_1_0958.
(4) 3-Dehydroshikimate <=> Shikimate. Shikimate + NADP+ <=> 3-Dehydroshikimate + NADPH + H+ (R02413, EC 1.1.1.25). Catalysed by 3-dehydroquinate dehydratase / shikimate dehydrogenase: NCS13_1_0958.
(5) Shikimate => Shikimate 3-phosphate. ATP + Shikimate <=> ADP + Shikimate 3-phosphate (R02412, EC 2.7.1.71). Catalysed by shikimate kinase: NCS13_1_0960.
(6) Shikimate 3-phosphate <=> 5-O-(1-Carboxyvinyl)-3-phosphoshikimate. Phosphoenolpyruvate + Shikimate 3-phosphate <=> Orthophosphate + 5-O-(1-Carboxyvinyl)-3-phosphoshikimate (R03460, EC 2.5.1.19). Catalysed by 3-phosphoshikimate 1-carboxyvinyltransferase: NCS13_1_0961.
(7) 5-O-(1-Carboxyvinyl)-3-phosphoshikimate => Chorismate. 5-O-(1-Carboxyvinyl)-3-phosphoshikimate <=> Chorismate + Orthophosphate (R01714, EC 4.2.3.5). Catalysed by chorismate synthase: NCS13_1_0959.

Modules complete in this genome:
- Shikimate pathway, phosphoenolpyruvate + erythrose-4P => chorismate (M00022)
